Isoleucine biosynthesis from threonine

Organism: Lactuca sativa
Source: Plant Reactome R-LSA-1119460; GO: L-isoleucine biosynthetic process (GO:1901705)

Inferred computationally, by protein orthology, from the curated rice pathway; names of forms and residue numbers follow that pathway's proteins.

Part of: Amino acid biosynthesis

Steps in order:

Step 1. threonine ammonia-lyase
Equation: L-Thr => 2OBUTA + NH3
Location: cytosol
Catalyst: Homologues of cysteine synthase (LOC_OS03G50510.1), threonine deaminase activity (EC 4.3.1.19)
Where:
  L-Thr = L-threonine zwitterion
  2OBUTA = 2-oxobutanoate
  Homologues of cysteine synthase (LOC_OS03G50510.1) = any of gene-LSAT_6X29060, gene-LSAT_1X51101, gene-LSAT_9X65501
Leads to: step 2

Step 2. acetolactate synthase
Equation: 2OBUTA + PYR => 2-aceto-2-hydroxy-butyrate + CO2
Location: cytosol
Catalyst: acetolactate synthase, acetolactate synthase activity (EC 2.2.1.6)
Where:
  PYR = pyruvate
  2-aceto-2-hydroxy-butyrate = (S)-2-acetyl-2-hydroxybutanoic acid
  acetolactate synthase = any of gene-LSAT_2X108501, Homologues of ACT domain containing protein (LOC_OS02G39570.1), Homologues of Indole-3-pyruvic acid decarboxylase (LOC_OS07G49250.1), gene-LSAT_9X15561, Homologues of tartronate-semialdehyde synthase
  Homologues of ACT domain containing protein (LOC_OS02G39570.1) = any of gene-LSAT_8X23160, gene-LSAT_2X108501
  Homologues of Indole-3-pyruvic acid decarboxylase (LOC_OS07G49250.1) = any of gene-LSAT_2X52280, gene-LSAT_9X19100, gene-LSAT_9X34941, gene-LSAT_2X52260, gene-LSAT_2X52200, gene-LSAT_2X52320
  Homologues of tartronate-semialdehyde synthase = any of gene-LSAT_2X52280, gene-LSAT_9X19100, gene-LSAT_9X34941, gene-LSAT_2X52260, gene-LSAT_2X52200, gene-LSAT_2X52320
Leads to: step 3

Step 3. ketol-acid reductoisomerase
Equation: 2-aceto-2-hydroxy-butyrate + NADPH + H+ => 2,3-dihydroxy-3-methylvalerate + NADP+
Location: cytosol
Catalyst: gene-LSAT_3X35820, ketol-acid reductoisomerase activity (EC 1.1.1.86)
Where:
  2,3-dihydroxy-3-methylvalerate = (2R,3R)-2,3-dihydroxy-3-methylpentanoic acid
Leads to: step 4

Step 4. dihydroxy-acid dehydratase
Equation: 2,3-dihydroxy-3-methylvalerate => 2-keto-3-methyl-valerate + H2O
Location: cytosol
Catalyst: gene-LSAT_6X63381, dihydroxy-acid dehydratase activity (EC 4.2.1.9)
Where:
  2-keto-3-methyl-valerate = (S)-3-methyl-2-oxovaleric acid
Leads to: step 5

Step 5. branched-chain amino acid aminotransferase
Equation: 2-keto-3-methyl-valerate + L-Glu => L-Ile + 2OG
Location: cytosol
Catalyst: Homologues of cytokinin-O-glucosyltransferase 2 (LOC_OS04G25800.1), branched-chain-amino-acid:2-oxoglutarate transaminase activity (EC 2.6.1.42)
Where:
  L-Glu = L-glutamate(1-)
  L-Ile = L-isoleucine zwitterion
  2OG = 2-oxoglutarate(2-)
  Homologues of cytokinin-O-glucosyltransferase 2 (LOC_OS04G25800.1) = any of gene-LSAT_5X45560, gene-LSAT_6X10901

Genes (16): gene-LSAT_1X51101, gene-LSAT_2X108501, gene-LSAT_2X52200, gene-LSAT_2X52260, gene-LSAT_2X52280, gene-LSAT_2X52320, gene-LSAT_3X35820, gene-LSAT_5X45560, gene-LSAT_6X10901, gene-LSAT_6X29060, gene-LSAT_6X63381, gene-LSAT_8X23160, gene-LSAT_9X15561, gene-LSAT_9X19100, gene-LSAT_9X34941, gene-LSAT_9X65501